# DNA damage response > homologous recombination repair (HR) > BRCC DNA-damage response complex

Organism: Ananas comosus
Source: MapMan bin assignment (PLAZA 5.0)

DNA damage response > homologous recombination repair (HR) > BRCC DNA-damage response complex > component BRCA2 (1):
Aco018690

DNA damage response > homologous recombination repair (HR) > BRCC DNA-damage response complex > component BRCC36 (1):
LOC109717749

DNA damage response > homologous recombination repair (HR) > BRCC DNA-damage response complex > component BRCC45 (1):
- Aco009376

DNA damage response > homologous recombination repair (HR) > BRCC DNA-damage response complex > component NBA1 (1):
LOC109718610

Identifier: 14.3.2
Parent bin: DNA damage response > homologous recombination repair (HR)
Child terms with annotated genes: DNA damage response > homologous recombination repair (HR) > BRCC DNA-damage response complex > component BRCA2 (1); DNA damage response > homologous recombination repair (HR) > BRCC DNA-damage response complex > component BRCC36 (1); DNA damage response > homologous recombination repair (HR) > BRCC DNA-damage response complex > component BRCC45 (1); DNA damage response > homologous recombination repair (HR) > BRCC DNA-damage response complex > component NBA1 (1)
